glutathione-peroxide redox reactions

Organism: Dioscorea rotundata
Source: DrotundataCyc enzyme list, placed on PMN pathways by enzyme name (computationally predicted pathway/genome database)

Identifier: PWY-4081
Pathway class: Reductant Biosynthesis
Evidence in the reference record: computational

Summary (from the reference record of this pathway):
General background: Within their life cycle plants are constantly confronted with the production of reactive oxygen species (ROS) generated in several metabolic processes such as photosynthesis and respiration. Plants have developed a sophisticated defense system including non-enzymatic and highly efficient enzymatic mechanisms to be protected from oxidative damage [PMID 11867229]. Thiols such as the main thiol and reductant in plants glutathione are involved in the detoxification of ROS and related stress factors maintaining the redox balance of the cell (see γ-glutamyl cycle). About the pathway: This pathway shows the reduction of various molecules such as peroxides, or protein-disulfides that are formed from two molecules of glutathione (GSH) and are condensed into the oxidized form of glutathione disulfide (GSSG). The Arabidopsis genome contains a small group of 8 genes encoding for glutathione peroxidases (GLX1-8) which have been shown to be expressed in various cell compartments [PMID 14617062] [PMID 17096689]. Amongst those GLX6 has been demonstrated to catalyze the reduction of hydroperoxides of phospholipids, hence acting as a phospholipid hydroperoxide glutathione peroxidase (PHGPX) (EC 1.11.1.12) in both mitochondria and cytosol [PMID 9511228] [PMID 14617062]. The exact molecular function of most of the remaining glutathione peroxidases remain to be experimentally verified, but it has been suggested that those isoenzymes may function to detoxify hydrogen peroxide using thioredoxin instead of glutathione [PMID 17096689]. The back reaction from GSSG to GSH is catalyzed by glutathione reductase. The gene encoding this enzyme has been identified and characterized in Arabidopsis thaliana. Genomic southern analysis indicates that GR exists as a single copy gene in Arabidopsis thaliana.

Reaction steps:
1. 2 glutathione + hydrogen peroxide => glutathione disulfide + 2 H2O (EC 1.11.1.9; GLUTATHIONE-PEROXIDASE-RXN)
   enzyme: glutathione peroxidase, encoded by DRNTG_31841, DRNTG_15722, DRNTG_15902, DRNTG_20244, DRNTG_27334
   follows step 3
2. 2 glutathione + a hydroperoxy-fatty-acyl-[lipid] => glutathione disulfide + a hydroxy-fatty-acyl-[lipid] + H2O (EC 1.11.1.12; 1.11.1.12-RXN)
   enzyme: glutathione peroxidase, encoded by DRNTG_31841, DRNTG_15722, DRNTG_15902, DRNTG_20244, DRNTG_27334
   follows step 3
3. glutathione disulfide + NADPH + H+ => 2 glutathione + NADP+ (EC 1.8.1.7; GLUTATHIONE-REDUCT-NADPH-RXN)
   enzyme: glutathione reductase, encoded by DRNTG_10840, DRNTG_10841, DRNTG_13150, DRNTG_24863, DRNTG_21191, DRNTG_21192, DRNTG_26890, DRNTG_27319
   follows step 1

Genes (13): DRNTG_31841, DRNTG_15722, DRNTG_15902, DRNTG_20244, DRNTG_27334, DRNTG_10840, DRNTG_10841, DRNTG_13150, DRNTG_24863, DRNTG_21191, DRNTG_21192, DRNTG_26890, DRNTG_27319
